L-phenylalanine degradation in Algimonas arctica

Class: Amino-acid degradation. Proteins placed by automatic annotation (unreviewed entries).

Sub-pathway: acetoacetate and fumarate from L-phenylalanine
Step 1 of 6: phenylalanine 4-monooxygenase (EC 1.14.16.1). Genes: GCM10009069_20570 (A0A8J3CR93)
  (6R)-L-erythro-5,6,7,8-tetrahydrobiopterin + L-phenylalanine + O2 = (4aS,6R)-4a-hydroxy-L-erythro-5,6,7,8-tetrahydrobiopterin + L-tyrosine [RHEA:20273]
